N(7)-methylguanine-tRNA biosynthesis in Actinophytocola xinjiangensis

Class: tRNA modification. Proteins placed by automatic annotation (unreviewed entries).

Member: tRNA (guanine(46)-N(7))-methyltransferase (EC 2.1.1.33). Genes: trmB (BLA60_40435, A0A7Z1AUI5)
  guanosine(46) in tRNA + S-adenosyl-L-methionine = N(7)-methylguanosine(46) in tRNA + S-adenosyl-L-homocysteine [RHEA:42708]
